Butanoate metabolism in unclassified Alistipes (metagenomic species pangenome msp_1083)
Subsystem of Gut microbiome atlas model msp_1083, a genome-scale metabolic model of unclassified Alistipes (metagenomic species pangenome msp_1083). It holds 8 reactions.
The model file names no subsystems; reactions are grouped by the subsystem or pathway that their identifiers have in BiGG, VMH, KEGG or MetaCyc, so a group may be only a fragment of its pathway.

1. Butanoyl-CoA:orthophosphate butanoyltransferase (rxn00871), EC 2.3.1.19
   Phosphate + H+ + Butyryl-CoA <=> CoA + Butanoylphosphate  (cytosol)

2. ATP:butyrate 1-phosphotransferase (rxn01236), EC 2.7.2.7
   ADP + Butanoylphosphate => ATP + H+ + Butyrate  (cytosol)

3. 4-Hydroxybutanoate:NAD+ oxidoreductase (rxn01201), EC 1.1.1.61
   NADH + H+ + 4-Oxobutanoate => NAD + 4-Hydroxybutanoate  (cytosol)

4. acetyl-CoA: 4-hydroxybutanoate CoA transferase (rxn03641), EC 2.8.3.-
   Acetyl-CoA + 4-Hydroxybutanoate <=> Acetate + 4-Hydroxybutyryl-CoA  (cytosol)

5. 4-hydroxybutyryl-CoA dehydratase (rxn03642), EC 4.2.1.120
   4-Hydroxybutyryl-CoA <=> H2O + 3-Butenoyl-CoA  (cytosol)

6. Vinylacetyl-CoA delta3-delta2-isomerase (rxn02171), EC 5.3.3.3
   3-Butenoyl-CoA <=> Crotonyl-CoA  (cytosol)

7. (S,S)-Butane-2,3-diol:NAD+ oxidoreductase (rxn01686), EC 1.1.1.76
   NADH + H+ + ACTN => NAD + (S,S)-2,3-Butanediol  (cytosol)

8. 3-Butyn-1-al:NAD+ oxidoreductase (rxn03468), EC 1.2.1.3
   H2O + NAD + 3-Butyn-1-al => NADH + 2 H+ + 3-Butynoate  (cytosol)